Organism: Nocardioides marinisabuli. Proteins placed by automatic annotation (unreviewed entries).

Member: anhydro-N-acetylmuramic acid kinase (EC 2.7.1.170). Genes: anmK (BKA08_002850, A0A7Y9JQY2)
  1,6-anhydro-N-acetyl-beta-muramate + ATP + H2O = N-acetyl-D-muramate 6-phosphate + ADP + H(+) [RHEA:24952]

Pathway: 1,6-anhydro-N-acetylmuramate degradation (amino-sugar metabolism) in Nocardioides marinisabuli.
